AGORA2 Alloprevotella rava F0323: Folate metabolism
Organism: Alloprevotella rava F0323
20 reactions and 12 genes.

1. alkaline phosphatase (Dihydroneopterin), EC 3.1.3.1
   7,8-dihydroneopterin 3-triphosphate(4-) + 3 H2O → Dihydroneopterin + 2 H+ + 3 phosphate  (cytosol)
   Genes: HMPREF9332_RS02455 or HMPREF9332_RS08310
   MetaNetX MNXR603

2. dihydroneopterin aldolase, EC 4.1.2.25
   Dihydroneopterin → 2-Amino-4-hydroxy-6-hydroxymethyl-7,8-dihydropteridine + glycolaldehyde  (cytosol)
   Genes: HMPREF9332_RS02790
   MetaNetX MNXR1567

3. dihydropteroate synthase, EC 2.5.1.15
   2-Amino-4-hydroxy-6-hydroxymethyl-7,8-dihydropteridine + 4-Aminobenzoate → Dihydropteroate + H2O  (cytosol)
   Genes: HMPREF9332_RS05380
   MetaNetX MNXR1587

4. dihydrofolate synthase, EC 6.3.2.12
   ATP + Dihydropteroate + L-glutamate → ADP + 7,8-Dihydrofolate + H+ + phosphate  (cytosol)
   Genes: HMPREF9332_RS01230 and HMPREF9332_RS01230
   MetaNetX MNXR32670

5. dihydrofolate reductase, EC 1.5.1.3
   7,8-Dihydrofolate + NADP+ ⇌ Folate + NADPH  (cytosol)
   Genes: HMPREF9332_RS04855
   MetaNetX MNXR2269

6. Dihydrofolate Reductase, EC 1.5.1.3
   7,8-Dihydrofolate + H+ + NADPH ⇌ NADP+ + 5,6,7,8-Tetrahydrofolate  (cytosol)
   Genes: HMPREF9332_RS04855
   Rhea 15012; KEGG R00939; MetaNetX MNXR97401

7. TetrahydrofolateL-glutamate gamma-ligase (ADP-forming), EC 6.3.2.17
   ATP + L-glutamate + 5,6,7,8-Tetrahydrofolate → ADP + H+ + phosphate + Tetrahydrofolyl-[Glu](2)  (cytosol)
   Genes: HMPREF9332_RS01230 and HMPREF9332_RS01230
   MetaNetX MNXR82872

8. Glutamate formiminotransferase (EC 2.1.2.5) @ Glutamate formyltransferase
   5-Formiminotetrahydrofolate + L-glutamate ⇌ N-Formimidoyl-L-glutamate + H+ + 5,6,7,8-Tetrahydrofolate  (cytosol)
   Genes: HMPREF9332_RS03780
   MetaNetX MNXR32839

9. 2-amino-4-hydroxy-6-hydroxymethyldihydropteridine diphosphokinase, EC 2.7.6.3
   2-Amino-4-hydroxy-6-hydroxymethyl-7,8-dihydropteridine + ATP → 2-Amino-4-hydroxy-6-hydroxymethyl-7,8-dihydropteridine diphosphate + AMP + H+  (cytosol)
   Genes: HMPREF9332_RS11185
   MetaNetX MNXR55638

10. dihydropteroate synthase, EC 2.5.1.15
   2-Amino-4-hydroxy-6-hydroxymethyl-7,8-dihydropteridine diphosphate + 4-Aminobenzoate → Dihydropteroate + Diphosphate  (cytosol)
   Genes: HMPREF9332_RS05380
   MetaNetX MNXR69004

11. Meso-diaminopimelate D-dehydrogenase, EC 1.4.1.16
   meso-2,6-Diaminoheptanedioate + H2O + NADP+ ⇌ H+ + L-2-Amino-6-oxopimelate + NADPH + Ammonium  (cytosol)
   Genes: HMPREF9332_RS09910
   MetaNetX MNXR93769

12. 5-Formethyltetrahydrofolate Cyclo-Ligase, EC 6.3.3.2
   5-formyltetrahydrofolate(2-) + ATP → ADP + 5,10-Methenyltetrahydrofolate + phosphate  (cytosol)
   Genes: HMPREF9332_RS11270
   Rhea 10491; KEGG R02301; MetaNetX MNXR99668

13. Methenyltetrahydrofolate Cyclohydrolase, EC 3.5.4.9
   H2O + 5,10-Methenyltetrahydrofolate ⇌ 10-Formyltetrahydrofolate + H+  (cytosol)
   Genes: HMPREF9332_RS02240 and HMPREF9332_RS02240
   Rhea 23703; KEGG R01655; MetaNetX MNXR101748

14. Folylpolyglutamate Synthetase (10Fthf), EC 6.3.2.17
   10-Formyltetrahydrofolate + ATP + 4 L-glutamate → 10-formyltetrahydrofolate-[Glu](5) + ADP + 3 H2O + H+ + phosphate  (cytosol)
   Genes: HMPREF9332_RS01230 and HMPREF9332_RS01230
   MetaNetX MNXR81305

15. Methylenetetrahydrofolate Dehydrogenase (NADP), EC 1.5.1.5
   5,10-Methylenetetrahydrofolate + NADP+ ⇌ 5,10-Methenyltetrahydrofolate + NADPH  (cytosol)
   Genes: HMPREF9332_RS02240 and HMPREF9332_RS02240
   Rhea 22815; KEGG R01220; MetaNetX MNXR101749

16. GTP 7, 8-8, 9-Dihydrolase, EC 3.5.4.16
   GTP + H2O → Formamidopyrimidine nucleoside triphosphate  (cytosol)
   Genes: HMPREF9332_RS00700
   MetaNetX MNXR2834

17. Formamidopyrimidine Nucleoside Triphosphate 7, 8-8, 9-Dihydrolase, EC 3.5.4.16
   Formamidopyrimidine nucleoside triphosphate + H2O → 2,5-Diaminopyrimidine nucleoside triphosphate + Formate + H+  (cytosol)
   Genes: HMPREF9332_RS00700
   MetaNetX MNXR85297

18. GTP 7, 8-8, 9-Dihydrolase, EC 3.5.4.16
   2,5-Diaminopyrimidine nucleoside triphosphate → 2,5-Diamino-6-(5-triphosphoryl-3,4-trihydroxy-2-oxopentyl)- amino-4-oxopyrimidine  (cytosol)
   Genes: HMPREF9332_RS00700
   MetaNetX MNXR74388

19. 2-Amino-4-Hydroxy-6- (Erythro-1, 2, 3-Trihydroxypropyl) Dihydropteridine Triphosphate 7, 8-8, 9-Dihydrolase, EC 3.5.4.16
   7,8-dihydroneopterin 3-triphosphate(4-) + H2O → 2,5-Diamino-6-(5-triphosphoryl-3,4-trihydroxy-2-oxopentyl)- amino-4-oxopyrimidine  (cytosol)
   Genes: HMPREF9332_RS00700
   MetaNetX MNXR74304

20. 5-Methyltetrahydrofolate:NAD+ Oxidoreductase / Ec:1.5.1.20
   5-Methyltetrahydrofolate + NAD+ ⇌ 2 H+ + 5,10-Methylenetetrahydrofolate + NADH  (cytosol)
   MetaNetX MNXR3644